# hormone metabolism > brassinosteroid > synthesis-degradation > sterols > DWF5

Organism: Physcomitrium patens
Source: MapMan bin assignment (MapMan 3, cosmoss V1.6)

Genes assigned to this bin (2):
- Pp1s4_411V6.1
- Pp1s16_137V6.1

Identifier: 17.3.1.2.7
Parent bin: hormone metabolism > brassinosteroid > synthesis-degradation > sterols
